Phosphatidylglycerol biosynthesis in Granulicatella balaenopterae

Class: Phospholipid metabolism. Proteins placed by automatic annotation (unreviewed entries).

Sub-pathway: phosphatidylglycerol from CDP-diacylglycerol
Step 1 of 2: CDP-diacylglycerol--glycerol-3-phosphate 1-phosphatidyltransferase (EC 2.7.8.5). Genes: SAMN05421767_11218 (A0A1H9K8I9)
  a CDP-1,2-diacyl-sn-glycerol + sn-glycerol 3-phosphate = a 1,2-diacyl-sn-glycero-3-phospho-(1'-sn-glycero-3'-phosphate) + CMP + H(+) [RHEA:12593]
